Alternate Carbon Metabolism in Azorhizobium caulinodans ORS 571
Subsystem of EMBL GEMs Azorhizobium caulinodans ORS 571, a genome-scale metabolic model of Azorhizobium caulinodans ORS 571. It holds 109 reactions and 94 genes.
The model file names no subsystems; reactions are grouped by the subsystem or pathway that their identifiers have in BiGG, VMH, KEGG or MetaCyc, so a group may be only a fragment of its pathway.

1. 2-dehydro-D-gluconate reductase (NADH) (2DGLCNRx)
   H+ + NADH + 2-Dehydro-D-gluconate -> D-Gluconate + NAD+  (cytosol)
   Genes: WP_043879346.1 or WP_043879709.1

2. 5-dehydro-D-gluconate reductase (5DGLCNR), EC 1.1.1.69
   5-Dehydro-D-gluconate + H+ + NADPH <-> D-Gluconate + NADP+  (cytosol)
   Genes: WP_012171138.1

3. 2-dehydro-D-gluconate reductase (NADPH) (2DGLCNRy), EC 1.1.1.215
   H+ + NADPH + 2-Dehydro-D-gluconate -> D-Gluconate + NADP+  (cytosol)
   Genes: WP_043879346.1 or WP_043879709.1

4. 2hh24dd hydratase (2HH24DDH1)
   H2O + 2-Hydroxyhepta-2-4-dienedioate -> 2,4-Dihydroxyhept-2-enedioate  (cytosol)

5. 2,4-dihydroxyhept-2-ene-1,7-dioic acid aldolase (DHEDAA), EC 4.1.2.52
   2,4-Dihydroxyhept-2-enedioate -> Pyruvate + Succinic semialdehyde  (cytosol)
   Genes: WP_043879952.1 or (WP_043879137.1 and WP_043879952.1)

6. 2-dehydro-3-deoxy-6-phosphogalactonate aldolase (DDPGALA), EC 4.1.2.55
   2-Dehydro-3-deoxy-D-galactonate 6-phosphate <-> Glyceraldehyde 3-phosphate + Pyruvate  (cytosol)
   Genes: WP_012172930.1

7. Methylisocitrate lyase (MCITL2), EC 4.1.3.30
   Methylisocitrate <-> Pyruvate + Succinate  (cytosol)
   Genes: WP_012169218.1 or WP_012170642.1

8. Propanoyl-CoA: succinate CoA-transferase (PPCSCT), EC 2.8.3.1
   Propanoyl-CoA + Succinate -> Propionate (n-C3:0) + Succinyl-CoA  (cytosol)
   Genes: WP_043879610.1

9. Acetate-CoA ligase (ADP-forming) (ACCOAL), EC 6.2.1.13
   ATP + CoA + Propionate (n-C3:0) -> ADP + Phosphate + Propanoyl-CoA  (cytosol)
   Genes: WP_012168832.1

10. 2-methylcitrate synthase (MCITS), EC 2.3.3.5
   H2O + Oxaloacetate + Propanoyl-CoA -> 2-Methylcitrate + CoA + H+  (cytosol)

11. 2-methylcitrate dehydratase (MCITD), EC 4.2.1.79
   2-Methylcitrate -> Cis-2-Methylaconitate + H2O  (cytosol)

12. 2-methylisocitrate dehydratase (MICITDr), EC 4.2.1.99
   Cis-2-Methylaconitate + H2O <-> Methylisocitrate  (cytosol)
   Genes: WP_043879775.1

13. Phosphate acetyltransferase (PTA2), EC 2.3.1.8
   Phosphate + Propanoyl-CoA -> CoA + Propanoyl phosphate  (cytosol)

14. Propionate kinase (PPAKr), EC 2.7.2.15
   ADP + Propanoyl phosphate <-> ATP + Propionate (n-C3:0)  (cytosol)
   Genes: WP_012169014.1 or WP_012170947.1 or WP_081433860.1

15. Methylmalonyl-CoA mutase (MMM)
   Succinyl-CoA -> (S)-Methylmalonyl-CoA  (cytosol)
   Genes: WP_043878922.1

16. Methylmalonyl-CoA decarboxylase (MMCD), EC 4.1.1.9
   H+ + (S)-Methylmalonyl-CoA -> CO2 + Propanoyl-CoA  (cytosol)

17. Methylmalonyl-CoA epimerase (MME), EC 5.1.99.1
   (R)-Methylmalonyl-CoA <-> (S)-Methylmalonyl-CoA  (cytosol)
   Genes: WP_012170212.1

18. Methylmalonyl-CoA mutase (MMM2), EC 5.4.99.2
   Succinyl-CoA -> (R)-Methylmalonyl-CoA  (cytosol)
   Genes: WP_012170141.1 or WP_043878922.1 or (WP_012170301.1 and WP_043880187.1)

19. Arabinose-5-phosphate isomerase (A5PISO), EC 5.3.1.13
   D-Ribulose 5-phosphate <-> D-Arabinose 5-phosphate  (cytosol)
   Genes: WP_043879980.1

20. N-acetylmuramate 6-phosphate hydrolase (ACM6PH), EC 4.2.1.126
   N-acetylmuramate 6-phosphate + H2O -> N-Acetyl-D-glucosamine 6-phosphate + D-Lactate  (cytosol)

21. Alcohol dehydrogenase (methanol) (ALCD1), EC 1.1.1.244
   Methanol + NAD+ <-> Formaldehyde + H+ + NADH  (cytosol)
   Genes: WP_012168707.1

22. Alcohol dehydrogenase (glycerol) (ALCD19), EC 1.1.1.72
   D-Glyceraldehyde + H+ + NADH <-> Glycerol + NAD+  (cytosol)
   Genes: WP_012168636.1 or WP_012169297.1

23. Glycerol kinase (GLYK), EC 2.7.1.30
   ATP + Glycerol -> ADP + Glycerol 3-phosphate + H+  (cytosol)
   Genes: WP_012171234.1

24. Glycerol-3-phosphate dehydrogenase (NADP) (G3PD2), EC 1.1.1.94
   Glycerol 3-phosphate + NADP+ <-> Dihydroxyacetone phosphate + H+ + NADPH  (cytosol)
   Genes: WP_012168794.1

25. Alkaline phosphatase (ALKP), EC 3.1.3.2
   Dihydroxyacetone phosphate + H2O -> Dihydroxyacetone + Phosphate  (cytosol)
   Genes: WP_012171509.1

26. Alcohol dehydrogenase (butanol) (ALCD4), EC 1.1.1, 1.1.1.-
   NAD+ + Butanol <-> Butanal + H+ + NADH  (cytosol)
   Genes: WP_012168707.1 or WP_012169297.1

27. Aldehyde dehydrogenase (butanal, NAD) (ALDD4)
   Butanal + H2O + NAD+ -> Butyrate (n-C4:0) + 2 H+ + NADH  (cytosol)
   Genes: WP_012171428.1

28. Aldehyde dehydrogenase (acetaldehyde, NAD) (ALDD2x), EC 1.2.1.5
   Acetaldehyde + H2O + NAD+ -> Acetate + 2 H+ + NADH  (cytosol)
   Genes: WP_012170445.1 or WP_012170563.1 or WP_012171161.1 or WP_012171428.1 or WP_012172697.1

29. Aldehyde dehydrogenase (acetaldehyde, NADP) (ALDD2y), EC 1.2.1.5
   Acetaldehyde + H2O + NADP+ -> Acetate + 2 H+ + NADPH  (cytosol)
   Genes: WP_012170445.1

30. Aldehyde dehydrogenase (propanal, NADP) (ALDD3y)
   H2O + NADP+ + Propanal -> 2 H+ + NADPH + Propionate (n-C3:0)  (cytosol)
   Genes: WP_012170445.1

31. Allantoate amidohydrolase (ALLTAMH), EC 3.5.3.9
   Allantoate + 2 H+ + 2 H2O -> CO2 + 2 Ammonium + (-)-Ureidoglycolate  (cytosol)
   Genes: WP_043878862.1

32. L-fucose isomerase (ARABDI), EC 5.3.1.3
   D Arabinose <-> D-Ribulose  (cytosol)
   Genes: WP_012173233.1

33. L-arabinose isomerase (ARAI), EC 5.3.1.4
   L-Arabinose <-> L-Ribulose  (cytosol)

34. L-ribulokinase (L-ribulose) (RBK_L1), EC 2.7.1.16
   ATP + L-Ribulose -> ADP + H+ + L-Ribulose 5-phosphate  (cytosol)

35. L-ribulose-phosphate 4-epimerase (RBP4E), EC 5.1.3.4
   L-Ribulose 5-phosphate <-> D-Xylulose 5-phosphate  (cytosol)
   Genes: WP_012170536.1

36. 3,5-cyclic-nucleotide phosphodiesterase (CDGUNPD)
   H2O + Cyclic diguanosine monophosphate -> H+ + 5-Phosphoguanylyl(3->5)guanosine  (cytosol)
   Genes: WP_012169140.1 or WP_012172183.1 or WP_012172628.1 or WP_043878900.1 or WP_043879928.1 or WP_052285958.1

37. Cytidine hydrolase (CYTDH), EC 3.2.2.8
   Cytidine + H2O -> Cytosine + D-Ribose  (cytosol)

38. Ribokinase (RBK), EC 2.7.1.15
   ATP + D-Ribose -> ADP + H+ + Alpha-D-Ribose 5-phosphate  (cytosol)

39. D(-)-tartrate dehydratase (DTARTD), EC 4.2.1.81
   D-tartrate -> H2O + Oxaloacetate  (cytosol)
   Genes: WP_012169602.1

40. Fructose-1-phosphate kinase (FRUK), EC 2.7.1.56
   ATP + D-Fructose 1-phosphate -> ADP + D-Fructose 1,6-bisphosphate + H+  (cytosol)

41. Glycerol-2-phosphate phosphatase (G2PP), EC 3.1.3.19
   Glycerol 2-phosphate + H2O -> Glycerol + Phosphate  (cytosol)
   Genes: WP_012169029.1 or WP_012172788.1

42. Galactarate dehydratase (GALCTD), EC 4.2.1.42
   D-Galactarate -> 5-Dehydro-4-deoxy-D-glucarate + H2O  (cytosol)
   Genes: WP_043879355.1

43. 5-dehydro-4-deoxyglucarate aldolase (GLCRAL), EC 4.1.2.20
   5-Dehydro-4-deoxy-D-glucarate -> 2-Hydroxy-3-oxopropanoate + Pyruvate  (cytosol)
   Genes: WP_043879137.1 or WP_043879952.1

44. Hydroxypyruvate isomerase (HPYRI), EC 5.3.1.22
   Hydroxypyruvate <-> 2-Hydroxy-3-oxopropanoate  (cytosol)
   Genes: WP_012171300.1 or WP_012172012.1

45. Tartronate semialdehyde reductase (TRSARr), EC 1.1.1.60
   2-Hydroxy-3-oxopropanoate + H+ + NADH <-> (R)-Glycerate + NAD+  (cytosol)
   Genes: WP_012171134.1 or WP_012171429.1 or WP_012172013.1 or WP_043879397.1

46. L-galactonate oxidoreductase (GALCTLO), EC 1.1.1.
   L-Galactonate + NAD+ -> H+ + NADH + D-Tagaturonate  (cytosol)
   Genes: WP_012171802.1

47. Glucuronate isomerase (D-galacturonate) (GUI2), EC 5.3.1.12
   D-Galacturonate <-> D-Tagaturonate  (cytosol)
   Genes: WP_012171865.1

48. Galactonate dehydratase (GALCTND), EC 4.2.1.6
   D-Galactonate -> 2-Dehydro-3-deoxy-D-galactonate + H2O  (cytosol)
   Genes: WP_012170798.1 or WP_012172930.1

49. 2-dehydro-3-deoxygalactonokinase (DDGALK), EC 2.7.1.58
   2-Dehydro-3-deoxy-D-galactonate + ATP -> 2-Dehydro-3-deoxy-D-galactonate 6-phosphate + ADP + H+  (cytosol)
   Genes: WP_052286046.1

50. Galactokinase (GALKr), EC 2.7.1.6
   ATP + D-Galactose <-> ADP + Alpha-D-Galactose 1-phosphate + H+  (cytosol)

51. Glucuronate isomerase (D-glucuronate) (GUI1), EC 5.3.1.12
   D-Glucuronate <-> D-Fructuronate  (cytosol)
   Genes: WP_012171865.1

52. Mannonate oxidoreductase (MANAO), EC 1.1.1.57
   D-Mannonate + NAD+ <-> D-Fructuronate + H+ + NADH  (cytosol)
   Genes: WP_012171870.1

53. Hydroxypyruvate reductase (NADH) (HPYRRx), EC 1.1.1.81
   H+ + Hydroxypyruvate + NADH -> (R)-Glycerate + NAD+  (cytosol)
   Genes: WP_012169289.1 or WP_012169516.1 or WP_012170565.1 or WP_043879346.1 or WP_043879709.1 or WP_043879897.1 or WP_081434144.1

54. Hydroxypyruvate reductase (NADPH) (HPYRRy), EC 1.1.1.81
   H+ + Hydroxypyruvate + NADPH -> (R)-Glycerate + NADP+  (cytosol)
   Genes: WP_012170565.1 or WP_043879346.1 or WP_043879709.1 or WP_081434144.1

55. L-idonate 5-dehydrogenase (IDOND), EC 1.1.1.366
   5-Dehydro-D-gluconate + H+ + NADH <-> L-Idonate + NAD+  (cytosol)
   Genes: WP_012171137.1

56. L-indonate 5-dehydrogenase (NADP) (IDOND2), EC 1.1.1.264
   5-Dehydro-D-gluconate + H+ + NADPH -> L-Idonate + NADP+  (cytosol)
   Genes: WP_012171137.1

57. B-galactosidase (LACZpp), EC 3.2.1.23
   H2O + Lactose -> D-Galactose + D-Glucose  (periplasm)

58. Lactaldehyde dehydrogenase (LCADi), EC 1.2.1.22
   H2O + L-Lactaldehyde + NAD+ -> 2 H+ + L-Lactate + NADH  (cytosol)
   Genes: WP_012168636.1 or WP_012170445.1 or WP_012170563.1 or WP_012171428.1

59. Lacaldehyde reductase (S-propane-1,2-diol forming) (LCARS), EC 1.1.1.77
   H+ + L-Lactaldehyde + NADH <-> (S)-Propane-1,2-diol + NAD+  (cytosol)
   Genes: WP_012169297.1 or WP_012169939.1

60. Malate decarboxylating oxidoreductase (decarboxylating) (MALDDH), EC 1.1.1.83
   D-Malate + NAD+ -> CO2 + NADH + Pyruvate  (cytosol)

61. D-mannonate hydrolyase (MNNH), EC 4.2.1.8
   D-Mannonate -> 2-Dehydro-3-deoxy-D-gluconate + H2O  (cytosol)
   Genes: WP_012171292.1

62. 2-dehydro-3-deoxygluconokinase (DDGLK), EC 2.7.1.45
   2-Dehydro-3-deoxy-D-gluconate + ATP -> 2-Dehydro-3-deoxy-D-gluconate 6-phosphate + ADP + H+  (cytosol)
   Genes: WP_043878826.1

63. Phenylacetate-CoA ligase (PACCOAL), EC 6.2.1.30
   ATP + CoA + Phenylacetic acid -> AMP + Phenylacetyl-CoA + Diphosphate  (cytosol)
   Genes: WP_043879804.1

64. Ring 1,2-phenylacetyl-CoA epoxidase (NADPH) (PACCOAE)
   H+ + NADPH + O2 + Phenylacetyl-CoA -> H2O + NADP+ + Ring 1,2-epoxyphenylacetyl-CoA  (cytosol)

65. Ring 1,2-epoxyphenylacetyl-CoA isomerase (oxepin-CoA forming) (REPHACCOAI)
   Ring 1,2-epoxyphenylacetyl-CoA <-> 2-oxepin-2(3H)-ylideneacetyl-CoA  (cytosol)
   Genes: WP_043878907.1

66. Oxepin-CoA hydrolase/ 3-oxo-5,6-dehydrosuberyl-CoA semialdehyde dehydrogenase (NADP+) (OXCOAHDH)
   2-oxepin-2(3H)-ylideneacetyl-CoA + 2 H2O + NADP+ -> 3-oxo-5,6-dehydrosuberyl-CoA + 2 H+ + NADPH  (cytosol)
   Genes: WP_012168564.1

67. 3-oxo-5,6-dehydrosuberyl-CoA thiolase (OXDHCOAT), EC 2.3.1.223
   3-oxo-5,6-dehydrosuberyl-CoA + CoA -> 2,3-dehydroadipyl-CoA + Acetyl-CoA  (cytosol)
   Genes: WP_012169527.1 and WP_043878907.1

68. 2,3-dehydroadipyl-CoA hydratase (DHACOAH), EC 4.2.1.17
   2,3-dehydroadipyl-CoA + H2O <-> (3S)-3-Hydroxyadipyl-CoA  (cytosol)
   Genes: WP_012170714.1

69. 3-hydroxyadipyl-CoA dehydrogenase (NAD+) (HADPCOADH3), EC 1.1.1.35
   (3S)-3-Hydroxyadipyl-CoA + NAD+ <-> H+ + NADH + 3-Oxoadipyl-CoA  (cytosol)

70. Phosphoglycolate phosphatase (PGLYCP), EC 3.1.3.18
   2-Phosphoglycolate + H2O -> Glycolate + Phosphate  (cytosol)
   Genes: WP_012170014.1 or WP_012170886.1 or WP_012171046.1 or WP_012171229.1

71. Glycolate oxidase (GLYCTO2)
   Glycolate + Ubiquinone-8 -> Glyoxylate + Ubiquinol-8  (cytosol)
   Genes: (WP_012168613.1 and WP_043878702.1) or (WP_012168611.1 and WP_012168613.1 and WP_043878702.1)

72. Glycolate oxidase (GLYCTO3)
   Glycolate + Menaquinone 8 -> Glyoxylate + Menaquinol 8  (cytosol)
   Genes: (WP_012168613.1 and WP_043878702.1) or (WP_012168611.1 and WP_012168613.1 and WP_043878702.1)

73. Glycolate oxidase (GLYCTO4)
   2-Demethylmenaquinone 8 + Glycolate -> 2-Demethylmenaquinol 8 + Glyoxylate  (cytosol)
   Genes: (WP_012168613.1 and WP_043878702.1) or (WP_012168611.1 and WP_012168613.1 and WP_043878702.1)

74. Phosphoglucomutase (PGMT), EC 5.4.2.5
   D-Glucose 1-phosphate <-> D-Glucose 6-phosphate  (cytosol)
   Genes: WP_012169506.1

75. Alpha,alpha-trehalose-phosphate synthase (UDP-forming) (TRE6PS), EC 2.4.1.15
   D-Glucose 6-phosphate + UDPglucose -> H+ + Alpha,alpha'-Trehalose 6-phosphate + UDP  (cytosol)
   Genes: WP_012169013.1

76. Trehalose-phosphatase (TRE6PP), EC 3.1.3.12
   H2O + Alpha,alpha'-Trehalose 6-phosphate -> Phosphate + Trehalose  (cytosol)
   Genes: WP_012169013.1 or WP_012169014.1

77. Maltose trehalose isomerase (MTI), EC 5.4.99.16
   Trehalose <-> Maltose  (cytosol)
   Genes: WP_012172635.1

78. Amylomaltase (maltotriose) (AMALT1), EC 2.4.1.25
   Maltose + Maltotriose -> D-Glucose + Maltotetraose  (cytosol)
   Genes: WP_012172637.1

79. Amylomaltase (maltotetraose) (AMALT2), EC 2.4.1.25
   Maltose + Maltotetraose -> D-Glucose + Maltopentaose  (cytosol)
   Genes: WP_012172637.1

80. Amylomaltase (maltopentaose) (AMALT3), EC 2.4.1.25
   Maltose + Maltopentaose -> D-Glucose + Maltohexaose  (cytosol)
   Genes: WP_012172637.1

81. Amylomaltase (maltohexaose) (AMALT4), EC 2.4.1.25
   Maltose + Maltohexaose -> D-Glucose + Maltoheptaose  (cytosol)
   Genes: WP_012172637.1

82. Maltodextrin glucosidase (maltoheptaose) (MLTG5), EC 3.2.1.20
   H2O + Maltoheptaose -> D-Glucose + Maltohexaose  (cytosol)
   Genes: WP_043879679.1

83. Maltodextrin glucosidase (maltohexaose) (MLTG4), EC 3.2.1.20
   H2O + Maltohexaose -> D-Glucose + Maltopentaose  (cytosol)
   Genes: WP_043879679.1

84. Maltodextrin glucosidase (maltopentaose) (MLTG3), EC 3.2.1.74
   H2O + Maltopentaose -> D-Glucose + Maltotetraose  (cytosol)
   Genes: WP_043879679.1

85. Maltodextrin glucosidase (maltotetraose) (MLTG2)
   H2O + Maltotetraose -> D-Glucose + Maltotriose  (cytosol)
   Genes: WP_043879679.1

86. Maltodextrin glucosidase (maltotriose) (MLTG1), EC 3.2.1.20
   H2O + Maltotriose -> D-Glucose + Maltose  (cytosol)
   Genes: WP_043879679.1

87. Maltooligosyltrehalose synthase (maltotetraose) (MOTS1)
   Maltotetraose -> Maltosyltrehalose  (cytosol)

88. Maltooligosyltrehalose trehalohydrolase (maltosyltrehalose) (MOTH1)
   H2O + Maltosyltrehalose -> Maltose + Trehalose  (cytosol)
   Genes: WP_081433930.1

89. Maltooligosyltrehalose synthase (maltopentaose) (MOTS2)
   Maltopentaose -> Maltotriosyltrehalose  (cytosol)

90. Maltooligosyltrehalose trehalohydrolase (maltotriosyltrehalose) (MOTH2)
   H2O + Maltotriosyltrehalose -> Maltotriose + Trehalose  (cytosol)
   Genes: WP_081433930.1

91. Maltooligosyltrehalose synthase (maltohexaose) (MOTS3)
   Maltohexaose -> Maltotetraosyltrehalose  (cytosol)

92. Maltooligosyltrehalose trehalohydrolase (maltotetraosyltrehalose) (MOTH3)
   H2O + Maltotetraosyltrehalose -> Maltotetraose + Trehalose  (cytosol)
   Genes: WP_081433930.1

93. Maltooligosyltrehalose synthase (maltoheptaose) (MOTS4)
   Maltoheptaose -> Maltopentaosyltrehalose  (cytosol)

94. Maltooligosyltrehalose trehalohydrolase (maltopentaosyltrehalose) (MOTH4)
   H2O + Maltopentaosyltrehalose -> Maltopentaose + Trehalose  (cytosol)
   Genes: WP_081433930.1

95. Phosphomannomutase (PMANM), EC 5.4.2.8
   D-Mannose 1-phosphate <-> D-Mannose 6-phosphate  (cytosol)
   Genes: WP_012168816.1 or WP_012168923.1

96. Mannose-6-phosphate isomerase (MAN6PI), EC 5.3.1.8
   D-Mannose 6-phosphate <-> D-Fructose 6-phosphate  (cytosol)
   Genes: WP_012171282.1

97. Mannose 6-phosphate phosphatase (MN6PP)
   H2O + D-Mannose 6-phosphate -> D-Mannose + Phosphate  (cytosol)
   Genes: WP_043878708.1

98. Hexokinase (D-mannose:ATP) (HEX4), EC 2.7.1.7
   ATP + D-Mannose -> ADP + H+ + D-Mannose 6-phosphate  (cytosol)

99. Sucrose hydrolyzing enzyme (SUCR), EC 3.2.1.48
   H2O + Sucrose -> D-Fructose + D-Glucose  (cytosol)
   Genes: WP_043879679.1

100. Hexokinase (D-fructose:ATP) (HEX7), EC 2.7.1.4
   ATP + D-Fructose -> ADP + D-Fructose 6-phosphate + H+  (cytosol)

101. UDPglucose 4-epimerase (UDPG4E), EC 5.1.3.2
   UDPglucose <-> UDPgalactose  (cytosol)
   Genes: WP_012168584.1 or WP_012168694.1 or WP_012170050.1 or WP_012172272.1

102. Uridine hydrolase (URIH), EC 3.2.2.3
   H2O + Uridine -> D-Ribose + Uracil  (cytosol)

103. 3-methyl-2-oxopentanoate dehydrogenase (ferredoxin) (VOR3b)
   (S)-3-Methyl-2-oxopentanoate + CoA + Ferredoxin (oxidized form 4:2) <-> CO2 + H+ + 2-Methylbutanoyl-CoA + Ferredoxin (reduced form 4:2)  (cytosol)

104. Formyl-CoA Transferase (FORCT), EC 2.8.3.16
   Formyl-CoA + Oxalate <-> Formate + Oxalyl-CoA  (cytosol)
   Genes: WP_012169001.1

105. Oxalyl-CoA decarboxylase (OXCDC), EC 4.1.1.8
   H+ + Oxalyl-CoA -> CO2 + Formyl-CoA  (cytosol)
   Genes: WP_012168999.1

106. Gamma-glutamyl-gamma aminobutyric acid dehydrogenase (GGGABADr), EC 1.2.1.-
   Gamma-glutamyl-gamma-butyraldehyde + H2O + NADP+ <-> Gamma-glutamyl-gamma aminobutyric acid + 2 H+ + NADPH  (cytosol)
   Genes: WP_012170563.1

107. Gamma-glutamyl-gamma-aminobutyric acid hydrolase (GGGABAH), EC 3.5.1.94
   Gamma-glutamyl-gamma aminobutyric acid + H2O -> 4-Aminobutanoate + L-Glutamate  (cytosol)

108. Gamma glutamyl putrescine synthase (GGPTRCS), EC 6.3.1.11
   ATP + L-Glutamate + Putrescine -> ADP + Gamma-glutamyl-putrescine + H+ + Phosphate  (cytosol)
   Genes: WP_043879599.1

109. Gamma glutamyl putrescine oxidase (GGPTRCO)
   Gamma-glutamyl-putrescine + H2O + O2 -> Gamma-glutamyl-gamma-butyraldehyde + Hydrogen peroxide + Ammonium  (cytosol)
   Genes: WP_012172960.1